Transport, extracellular in Dorea formicigenerans ERR2221255 (part 2 of 2)
Subsystem of AGORA2 Dorea formicigenerans ERR2221255, a genome-scale metabolic model of Dorea formicigenerans ERR2221255, version 2.01. It holds 137 reactions and 109 genes.

59. Glycyl-L-proline transport via ABC system
   ATP [cytosol] + Glycylproline [extracellular space] + H2O [cytosol] -> ADP [cytosol] + Glycylproline [cytosol] + H+ [cytosol] + phosphate [cytosol]
   Genes: (ERR2221255.contigs.RAST.CDS.3112 or ERR2221255.contigs.RAST.CDS.2079 or ERR2221255.contigs.RAST.CDS.2644 or ERR2221255.contigs.RAST.CDS.345 or ERR2221255.contigs.RAST.CDS.3234) or (ERR2221255.contigs.RAST.CDS.343 or ERR2221255.contigs.RAST.CDS.3236 or ERR2221255.contigs.RAST.CDS.3110) or (ERR2221255.contigs.RAST.CDS.2080 or ERR2221255.contigs.RAST.CDS.3111 or ERR2221255.contigs.RAST.CDS.2643 or ERR2221255.contigs.RAST.CDS.344) or (ERR2221255.contigs.RAST.CDS.700 or ERR2221255.contigs.RAST.CDS.2646 or ERR2221255.contigs.RAST.CDS.3108 or ERR2221255.contigs.RAST.CDS.3238 or ERR2221255.contigs.RAST.CDS.341 or ERR2221255.contigs.RAST.CDS.2083)
   MetaNetX MNXR27780

60. Glycyl-L-tyrosine transport via ABC system
   ATP [cytosol] + Glycyl-L-tyrosine [extracellular space] + H2O [cytosol] -> ADP [cytosol] + Glycyl-L-tyrosine [cytosol] + H+ [cytosol] + phosphate [cytosol]
   Genes: (ERR2221255.contigs.RAST.CDS.3112 or ERR2221255.contigs.RAST.CDS.2079 or ERR2221255.contigs.RAST.CDS.2644 or ERR2221255.contigs.RAST.CDS.345 or ERR2221255.contigs.RAST.CDS.3234) or (ERR2221255.contigs.RAST.CDS.3236 or ERR2221255.contigs.RAST.CDS.3110 or ERR2221255.contigs.RAST.CDS.343) or (ERR2221255.contigs.RAST.CDS.2643 or ERR2221255.contigs.RAST.CDS.2080 or ERR2221255.contigs.RAST.CDS.3111 or ERR2221255.contigs.RAST.CDS.344) or (ERR2221255.contigs.RAST.CDS.2083 or ERR2221255.contigs.RAST.CDS.341 or ERR2221255.contigs.RAST.CDS.3108 or ERR2221255.contigs.RAST.CDS.3238 or ERR2221255.contigs.RAST.CDS.2646 or ERR2221255.contigs.RAST.CDS.700)
   MetaNetX MNXR29611

61. glycine reversible transport via sodium symport
   Glycine [extracellular space] + Sodium [extracellular space] <-> Glycine [cytosol] + Sodium [cytosol]
   Genes: ERR2221255.contigs.RAST.CDS.521 or ERR2221255.contigs.RAST.CDS.522
   MetaNetX MNXR2779

62. H2O Transport via Diffusion
   H2O [extracellular space] <-> H2O [cytosol]
   MetaNetX MNXR98641

63. hydrogen transport
   Hydrogen [cytosol] <-> Hydrogen [extracellular space]
   MetaNetX MNXR69200

64. Heme transport via ABC system, EC 3.6.3.41
   ATP [cytosol] + H2O [cytosol] + Protoheme [extracellular space] -> ADP [cytosol] + H+ [cytosol] + Protoheme [cytosol] + phosphate [cytosol]
   MetaNetX MNXR76153

65. hexanesulfonate transport via ABC system
   ATP [cytosol] + H2O [cytosol] + hexanesulfonate [extracellular space] -> ADP [cytosol] + H+ [cytosol] + hexanesulfonate [cytosol] + phosphate [cytosol]
   Genes: ERR2221255.contigs.RAST.CDS.880 and unknown gene and ERR2221255.contigs.RAST.CDS.883
   MetaNetX MNXR79916

66. Mercury (Hg+2) ABC transporter
   ATP [cytosol] + H2O [cytosol] + Hg2+ [cytosol] -> ADP [cytosol] + H+ [cytosol] + Hg2+ [extracellular space] + phosphate [cytosol]
   Genes: ERR2221255.contigs.RAST.CDS.2187 or ERR2221255.contigs.RAST.CDS.2318 or ERR2221255.contigs.RAST.CDS.974 or ERR2221255.contigs.RAST.CDS.2189
   MetaNetX MNXR2956

67. L-histidine transport via ABC system, EC 3.6.3.21
   ATP [cytosol] + H2O [cytosol] + L-histidine [extracellular space] -> ADP [cytosol] + H+ [cytosol] + L-histidine [cytosol] + phosphate [cytosol]
   Genes: ERR2221255.contigs.RAST.CDS.518
   MetaNetX MNXR2971

68. Hypoxanthine Transport
   Hypoxanthine [extracellular space] <-> Hypoxanthine [cytosol]
   Genes: ERR2221255.contigs.RAST.CDS.2003
   MetaNetX MNXR100749

69. L-isoleucine transport via ABC system
   ATP [cytosol] + H2O [cytosol] + L-isoleucine [extracellular space] -> ADP [cytosol] + H+ [cytosol] + L-isoleucine [cytosol] + phosphate [cytosol]
   Genes: ERR2221255.contigs.RAST.CDS.675 or ERR2221255.contigs.RAST.CDS.679 or ERR2221255.contigs.RAST.CDS.677 or ERR2221255.contigs.RAST.CDS.676 or ERR2221255.contigs.RAST.CDS.678
   MetaNetX MNXR3094

70. L-isoleucine reversible transport via proton symport
   H+ [extracellular space] + L-isoleucine [extracellular space] <-> H+ [cytosol] + L-isoleucine [cytosol]
   Genes: ERR2221255.contigs.RAST.CDS.267 or ERR2221255.contigs.RAST.CDS.802
   MetaNetX MNXR3095

71. isethionate transport via ABC system
   ATP [cytosol] + H2O [cytosol] + Isethionic acid [extracellular space] -> ADP [cytosol] + H+ [cytosol] + Isethionic acid [cytosol] + phosphate [cytosol]
   Genes: ERR2221255.contigs.RAST.CDS.880 and unknown gene and ERR2221255.contigs.RAST.CDS.883
   MetaNetX MNXR3136

72. lactose transport via ABC system (import)
   ATP [cytosol] + H2O [cytosol] + Lactose [extracellular space] -> ADP [cytosol] + H+ [cytosol] + Lactose [cytosol] + phosphate [cytosol]
   MetaNetX MNXR3207

73. L-cysteate transport via ABC system
   L-cysteate(1-) [extracellular space] + ATP [cytosol] + H2O [cytosol] -> L-cysteate(1-) [cytosol] + ADP [cytosol] + H+ [cytosol] + phosphate [cytosol]
   Genes: unknown gene and ERR2221255.contigs.RAST.CDS.883 and ERR2221255.contigs.RAST.CDS.880
   MetaNetX MNXR27800

74. L-leucine transport via ABC system
   ATP [cytosol] + H2O [cytosol] + L-leucine [extracellular space] -> ADP [cytosol] + H+ [cytosol] + L-leucine [cytosol] + phosphate [cytosol]
   Genes: ERR2221255.contigs.RAST.CDS.675 or ERR2221255.contigs.RAST.CDS.679 or ERR2221255.contigs.RAST.CDS.677 or ERR2221255.contigs.RAST.CDS.676 or ERR2221255.contigs.RAST.CDS.678
   MetaNetX MNXR3222

75. L-leucine reversible transport via proton symport
   H+ [extracellular space] + L-leucine [extracellular space] <-> H+ [cytosol] + L-leucine [cytosol]
   Genes: ERR2221255.contigs.RAST.CDS.267 or ERR2221255.contigs.RAST.CDS.802
   MetaNetX MNXR3223

76. L-lysine transport via ABC system, EC 3.6.3.21
   ATP [cytosol] + H2O [cytosol] + L-lysine [extracellular space] -> ADP [cytosol] + H+ [cytosol] + L-lysine [cytosol] + phosphate [cytosol]
   Genes: ERR2221255.contigs.RAST.CDS.569
   MetaNetX MNXR3354

77. L-Lactate Reversible Transport via Proton Symport
   H+ [extracellular space] + L-lactate [extracellular space] <-> H+ [cytosol] + L-lactate [cytosol]
   Genes: ERR2221255.contigs.RAST.CDS.320
   MetaNetX MNXR101277

78. maltohexaose transport via ABC system
   ATP [cytosol] + H2O [cytosol] + Maltohexaose [extracellular space] -> ADP [cytosol] + H+ [cytosol] + Maltohexaose [cytosol] + phosphate [cytosol]
   Genes: ERR2221255.contigs.RAST.CDS.846 or ERR2221255.contigs.RAST.CDS.845
   MetaNetX MNXR55687

79. Maltotriose transport via ABC system, EC 3.6.3
   ATP [cytosol] + H2O [cytosol] + maltotriose [extracellular space] -> ADP [cytosol] + H+ [cytosol] + maltotriose [cytosol] + phosphate [cytosol]
   Genes: unknown genes and ERR2221255.contigs.RAST.CDS.845 and ERR2221255.contigs.RAST.CDS.846
   MetaNetX MNXR55689

80. maltose transport via ABC system, EC 3.6.3.19
   ATP [cytosol] + H2O [cytosol] + Maltose [extracellular space] -> ADP [cytosol] + H+ [cytosol] + Maltose [cytosol] + phosphate [cytosol]
   Genes: (unknown gene and ERR2221255.contigs.RAST.CDS.3264 and ERR2221255.contigs.RAST.CDS.3265) or ERR2221255.contigs.RAST.CDS.2208 or (ERR2221255.contigs.RAST.CDS.845 and ERR2221255.contigs.RAST.CDS.846 and unknown gene)
   MetaNetX MNXR3403

81. maltose transport via PEP:Pyr PTS
   Maltose [extracellular space] + Phosphoenolpyruvate [cytosol] -> Maltose 6-phosphate [cytosol] + Pyruvate [cytosol]
   Genes: unknown gene and (ERR2221255.contigs.RAST.CDS.413 or ERR2221255.contigs.RAST.CDS.418) and unknown genes
   MetaNetX MNXR3404

82. D-mannose transport via PEP:Pyr PTS
   D-Mannose [extracellular space] + Phosphoenolpyruvate [cytosol] -> D-Mannose 6-phosphate [cytosol] + Pyruvate [cytosol]
   Genes: (ERR2221255.contigs.RAST.CDS.413 or ERR2221255.contigs.RAST.CDS.418) and unknown genes
   MetaNetX MNXR3429

83. L-methionyl-L-alanine transport via ABC system
   ATP [cytosol] + H2O [cytosol] + L-methionyl-L-alanine [extracellular space] -> ADP [cytosol] + H+ [cytosol] + L-methionyl-L-alanine [cytosol] + phosphate [cytosol]
   Genes: (ERR2221255.contigs.RAST.CDS.3234 or ERR2221255.contigs.RAST.CDS.2644 or ERR2221255.contigs.RAST.CDS.345 or ERR2221255.contigs.RAST.CDS.2079 or ERR2221255.contigs.RAST.CDS.3112) or (ERR2221255.contigs.RAST.CDS.3110 or ERR2221255.contigs.RAST.CDS.3236 or ERR2221255.contigs.RAST.CDS.343) or (ERR2221255.contigs.RAST.CDS.344 or ERR2221255.contigs.RAST.CDS.2080 or ERR2221255.contigs.RAST.CDS.3111 or ERR2221255.contigs.RAST.CDS.2643) or (ERR2221255.contigs.RAST.CDS.700 or ERR2221255.contigs.RAST.CDS.2646 or ERR2221255.contigs.RAST.CDS.3108 or ERR2221255.contigs.RAST.CDS.3238 or ERR2221255.contigs.RAST.CDS.2083 or ERR2221255.contigs.RAST.CDS.341)
   MetaNetX MNXR79907

84. D-methionine transport via ABC system
   ATP [cytosol] + H2O [cytosol] + D-Methionine [extracellular space] -> ADP [cytosol] + H+ [cytosol] + D-Methionine [cytosol] + phosphate [cytosol]
   Genes: unknown gene and ERR2221255.contigs.RAST.CDS.941 and ERR2221255.contigs.RAST.CDS.942
   MetaNetX MNXR3489

85. L-methionine S-oxide transport via ABC system
   ATP [cytosol] + H2O [cytosol] + L-Methionine Sulfoxide [extracellular space] -> ADP [cytosol] + H+ [cytosol] + L-Methionine Sulfoxide [cytosol] + phosphate [cytosol]
   Genes: unknown gene and ERR2221255.contigs.RAST.CDS.941 and ERR2221255.contigs.RAST.CDS.942
   MetaNetX MNXR3496

86. L-methionine R-oxide transport via ABC system
   ATP [cytosol] + H2O [cytosol] + L-methionine-R-sulfoxide [extracellular space] -> ADP [cytosol] + H+ [cytosol] + L-methionine-R-sulfoxide [cytosol] + phosphate [cytosol]
   Genes: ERR2221255.contigs.RAST.CDS.941 and ERR2221255.contigs.RAST.CDS.942 and unknown gene
   MetaNetX MNXR27805

87. L-methionine transport via ABC system
   ATP [cytosol] + H2O [cytosol] + L-methionine [extracellular space] -> ADP [cytosol] + H+ [cytosol] + L-methionine [cytosol] + phosphate [cytosol]
   Genes: ERR2221255.contigs.RAST.CDS.942 and ERR2221255.contigs.RAST.CDS.941 and unknown gene
   MetaNetX MNXR3503

88. Menaquinone secretion (menaquinone 7)
   Menaquinone 7 [extracellular space] -> Menaquinone 7 [cytosol]
   MetaNetX MNXR80882

89. mannitol transport via PEP:Pyr PTS
   D-Mannitol [extracellular space] + Phosphoenolpyruvate [cytosol] -> D-Mannitol 1-phosphate [cytosol] + Pyruvate [cytosol]
   Genes: unknown gene and (ERR2221255.contigs.RAST.CDS.418 or ERR2221255.contigs.RAST.CDS.413) and unknown genes
   MetaNetX MNXR38088

90. manganese transport in via proton symport
   H+ [extracellular space] + Mn2+ [extracellular space] -> H+ [cytosol] + Mn2+ [cytosol]
   MetaNetX MNXR69476

91. MOPS transport via ABC system
   ATP [cytosol] + H2O [cytosol] + 3-(n-Morpholino)Propanesulfonic Acid [extracellular space] -> ADP [cytosol] + H+ [cytosol] + 3-(n-Morpholino)Propanesulfonic Acid [cytosol] + phosphate [cytosol]
   Genes: ERR2221255.contigs.RAST.CDS.880 and unknown gene and ERR2221255.contigs.RAST.CDS.883
   MetaNetX MNXR79918

92. methanesulfonate transport via ABC system (periplasm)
   ATP [cytosol] + H2O [cytosol] + methanesulfonate [extracellular space] -> ADP [cytosol] + H+ [cytosol] + methanesulfonate [cytosol] + phosphate [cytosol]
   Genes: ERR2221255.contigs.RAST.CDS.883 and unknown gene and ERR2221255.contigs.RAST.CDS.880
   MetaNetX MNXR3635

93. Nicotinic acid transport by proton symport reversible
   H+ [cytosol] + Nicotinate [cytosol] <-> H+ [extracellular space] + Nicotinate [extracellular space]

94. Sodium Proton Antiporter (H:Na Is 1:1)
   H+ [extracellular space] + Sodium [cytosol] <-> H+ [cytosol] + Sodium [extracellular space]
   Genes: ERR2221255.contigs.RAST.CDS.2302 or (ERR2221255.contigs.RAST.CDS.2302 and unknown gene)
   MetaNetX MNXR101803

95. Transport of Ammonium ion, EC 3.2.1.18
   Ammonium [extracellular space] <-> Ammonium [cytosol]
   MetaNetX MNXR82602

96. NMN permease
   NMN [extracellular space] -> NMN [cytosol]
   Genes: ERR2221255.contigs.RAST.CDS.1741
   MetaNetX MNXR3830

97. O2 transport in via diffusion
   O2 [extracellular space] -> O2 [cytosol]

98. Octadecanoate transport via proton symport
   H+ [extracellular space] + octadecanoate (n-C18:0) [extracellular space] -> H+ [cytosol] + octadecanoate (n-C18:0) [cytosol]
   MetaNetX MNXR3943

99. Lead (Pb+2) ABC transporter
   ATP [cytosol] + H2O [cytosol] + Lead [cytosol] -> ADP [cytosol] + H+ [cytosol] + Lead [extracellular space] + phosphate [cytosol]
   Genes: ERR2221255.contigs.RAST.CDS.2187 or ERR2221255.contigs.RAST.CDS.2318 or ERR2221255.contigs.RAST.CDS.2189 or ERR2221255.contigs.RAST.CDS.974
   MetaNetX MNXR94339

100. phosphate transport via ABC system, EC 3.6.3.27
   ATP [cytosol] + H2O [cytosol] + phosphate [extracellular space] -> ADP [cytosol] + H+ [cytosol] + 2 phosphate [cytosol]
   Genes: (ERR2221255.contigs.RAST.CDS.3059 or ERR2221255.contigs.RAST.CDS.1983) and (ERR2221255.contigs.RAST.CDS.2822 or ERR2221255.contigs.RAST.CDS.1986) and (ERR2221255.contigs.RAST.CDS.2823 or ERR2221255.contigs.RAST.CDS.1985) and (ERR2221255.contigs.RAST.CDS.2824 or ERR2221255.contigs.RAST.CDS.1984)
   MetaNetX MNXR4293

101. PIt7ir
   3 Sodium [extracellular space] + phosphate [extracellular space] -> 3 Sodium [cytosol] + phosphate [cytosol]
   Genes: ERR2221255.contigs.RAST.CDS.458 or ERR2221255.contigs.RAST.CDS.3060

102. Pantothenate sodium symporter
   Sodium [extracellular space] + (R)-Pantothenate [extracellular space] -> Sodium [cytosol] + (R)-Pantothenate [cytosol]
   MetaNetX MNXR103054

103. proline transporter
   Sodium [extracellular space] + L-proline [extracellular space] <-> Sodium [cytosol] + L-proline [cytosol]
   Genes: ERR2221255.contigs.RAST.CDS.3151 or ERR2221255.contigs.RAST.CDS.1011
   MetaNetX MNXR4455

104. Putrescine-ABC transport, EC 3.6.3.31
   ATP [cytosol] + H2O [cytosol] + Putrescine [extracellular space] -> ADP [cytosol] + H+ [cytosol] + phosphate [cytosol] + Putrescine [cytosol]
   Genes: ERR2221255.contigs.RAST.CDS.2446 and ERR2221255.contigs.RAST.CDS.2444 and ERR2221255.contigs.RAST.CDS.2445 and unknown genes
   MetaNetX MNXR29076

105. riboflavin transport in via proton symport reversible
   H+ [extracellular space] + Riboflavin [extracellular space] <-> H+ [cytosol] + Riboflavin [cytosol]
   Genes: ERR2221255.contigs.RAST.CDS.1120
   MetaNetX MNXR4624

106. salicin transport via PEP:Pyr PTS
   Phosphoenolpyruvate [cytosol] + Salicin [extracellular space] -> Pyruvate [cytosol] + Salicin 6-phosphate [cytosol]
   Genes: unknown genes and (ERR2221255.contigs.RAST.CDS.418 or ERR2221255.contigs.RAST.CDS.413)
   MetaNetX MNXR55898

107. D sorbitol transport via PEPPyr PTS
   Phosphoenolpyruvate [cytosol] + D-glucitol [extracellular space] -> Pyruvate [cytosol] + D-Sorbitol 6-phosphate [cytosol]
   Genes: (ERR2221255.contigs.RAST.CDS.413 or ERR2221255.contigs.RAST.CDS.418) and unknown genes
   MetaNetX MNXR4785

108. sulfate transport in via proton symport
   H+ [extracellular space] + sulfate [extracellular space] <-> H+ [cytosol] + sulfate [cytosol]
   Genes: ERR2221255.contigs.RAST.CDS.695 or ERR2221255.contigs.RAST.CDS.1681 or ERR2221255.contigs.RAST.CDS.218
   MetaNetX MNXR4870

109. spermidine transport via ABC system, EC 3.6.3.31
   ATP [cytosol] + H2O [cytosol] + Spermidine [extracellular space] -> ADP [cytosol] + H+ [cytosol] + phosphate [cytosol] + Spermidine [cytosol]
   Genes: ERR2221255.contigs.RAST.CDS.2445 and unknown genes and ERR2221255.contigs.RAST.CDS.2444 and ERR2221255.contigs.RAST.CDS.2446
   MetaNetX MNXR29075

110. succinate transport via proton symport
   H+ [extracellular space] + Succinate [extracellular space] <-> H+ [cytosol] + Succinate [cytosol]
   Genes: ERR2221255.contigs.RAST.CDS.2757 or ERR2221255.contigs.RAST.CDS.450
   MetaNetX MNXR4949

111. sucrose transport via PEP:Pyr PTS, EC 2.7.1.69
   Phosphoenolpyruvate [cytosol] + Sucrose [extracellular space] -> Pyruvate [cytosol] + Sucrose 6-phosphate [cytosol]
   Genes: (ERR2221255.contigs.RAST.CDS.418 or ERR2221255.contigs.RAST.CDS.413) and unknown genes
   MetaNetX MNXR4963

112. sulfoacetate transport via ABC system
   ATP [cytosol] + H2O [cytosol] + sulfoacetate [extracellular space] -> ADP [cytosol] + H+ [cytosol] + phosphate [cytosol] + sulfoacetate [cytosol]
   Genes: ERR2221255.contigs.RAST.CDS.880 and unknown gene and ERR2221255.contigs.RAST.CDS.883
   MetaNetX MNXR4964

113. taurine transport via ABC system, EC 3.6.3.36
   ATP [cytosol] + H2O [cytosol] + Taurine [extracellular space] -> ADP [cytosol] + H+ [cytosol] + phosphate [cytosol] + Taurine [cytosol]
   Genes: ERR2221255.contigs.RAST.CDS.880 and ERR2221255.contigs.RAST.CDS.883 and unknown gene
   MetaNetX MNXR4988

114. thiamine transport via ABC system
   ATP [cytosol] + H2O [cytosol] + Thiamin [extracellular space] -> ADP [cytosol] + H+ [cytosol] + phosphate [cytosol] + Thiamin [cytosol]
   Genes: unknown genes and ERR2221255.contigs.RAST.CDS.2093
   MetaNetX MNXR5051

115. Thiamine Transport in via Proton Antiport
   H+ [cytosol] + Thiamin [extracellular space] <-> H+ [extracellular space] + Thiamin [cytosol]
   Genes: ERR2221255.contigs.RAST.CDS.314
   MetaNetX MNXR104829

116. trehalose transport via PEP:Pyr PTS, EC 2.7.1.69
   Phosphoenolpyruvate [cytosol] + Trehalose [extracellular space] -> Pyruvate [cytosol] + alpha,alpha-Trehalose 6-phosphate [cytosol]
   Genes: unknown gene and (ERR2221255.contigs.RAST.CDS.418 or ERR2221255.contigs.RAST.CDS.413) and unknown genes
   MetaNetX MNXR5126

117. L-tryptophan reversible transport via proton symport
   H+ [extracellular space] + L-tryptophan [extracellular space] <-> H+ [cytosol] + L-tryptophan [cytosol]
   MetaNetX MNXR5145

118. Tetradecanoate transport via proton symport
   H+ [extracellular space] + tetradecanoate (n-C14:0) [extracellular space] -> H+ [cytosol] + tetradecanoate (n-C14:0) [cytosol]
   MetaNetX MNXR5159

119. uracil transport in via proton symport
   H+ [extracellular space] + uracil [extracellular space] -> H+ [cytosol] + uracil [cytosol]
   Genes: ERR2221255.contigs.RAST.CDS.314 or ERR2221255.contigs.RAST.CDS.2377

120. L-valine transport via ABC system
   ATP [cytosol] + H2O [cytosol] + L-valine [extracellular space] -> ADP [cytosol] + H+ [cytosol] + phosphate [cytosol] + L-valine [cytosol]
   Genes: ERR2221255.contigs.RAST.CDS.675 or ERR2221255.contigs.RAST.CDS.679 or ERR2221255.contigs.RAST.CDS.677 or ERR2221255.contigs.RAST.CDS.676 or ERR2221255.contigs.RAST.CDS.678
   MetaNetX MNXR5322

121. L-valine reversible transport via proton symport
   H+ [extracellular space] + L-valine [extracellular space] <-> H+ [cytosol] + L-valine [cytosol]
   Genes: ERR2221255.contigs.RAST.CDS.267 or ERR2221255.contigs.RAST.CDS.802
   MetaNetX MNXR5323

122. xanthine transport in via proton symport
   H+ [extracellular space] + Xanthine [extracellular space] -> H+ [cytosol] + Xanthine [cytosol]
   Genes: ERR2221255.contigs.RAST.CDS.714 or ERR2221255.contigs.RAST.CDS.3106

123. D-Xylose Reversible Transport
   aldehydo-D-xylose [extracellular space] <-> aldehydo-D-xylose [cytosol]
   Genes: ERR2221255.contigs.RAST.CDS.727
   MetaNetX MNXR105270

124. Major Facilitator (Mfs) Tcdb:2.A.18.6.3
   L-glutamate [extracellular space] + Sodium [extracellular space] -> L-glutamate [cytosol] + Sodium [cytosol]
   Genes: ERR2221255.contigs.RAST.CDS.934 or ERR2221255.contigs.RAST.CDS.2131

125. Major Facilitator(MFS) TCDB:2.A.1.14.6
   Chloride [extracellular space] <-> Chloride [cytosol]
   Genes: ERR2221255.contigs.RAST.CDS.2053
   MetaNetX MNXR1218

126. Copper transport via ABC system, EC 3.6.3.4
   ATP [cytosol] + Cu2+ [extracellular space] + H2O [cytosol] -> ADP [cytosol] + Cu2+ [cytosol] + H+ [cytosol] + phosphate [cytosol]
   Genes: ERR2221255.contigs.RAST.CDS.2187 or ERR2221255.contigs.RAST.CDS.2318 or ERR2221255.contigs.RAST.CDS.2189 or ERR2221255.contigs.RAST.CDS.974
   MetaNetX MNXR19990

127. Copper export via ATPase, EC 3.6.3, 3.6.3.4
   ATP [cytosol] + Cu2+ [cytosol] + H2O [cytosol] -> ADP [cytosol] + Cu2+ [extracellular space] + H+ [cytosol] + phosphate [cytosol]
   Genes: ERR2221255.contigs.RAST.CDS.2187 or ERR2221255.contigs.RAST.CDS.2318 or ERR2221255.contigs.RAST.CDS.2189 or ERR2221255.contigs.RAST.CDS.974
   MetaNetX MNXR19990

128. H+/K+ Gastric/Non-Gastric P-ATPase And ABC ATPase, EC 3.6.3.10, 3.6.3.12
   ATP [cytosol] + H2O [cytosol] + potassium [extracellular space] -> ADP [cytosol] + H+ [extracellular space] + potassium [cytosol] + phosphate [cytosol]
   Genes: ERR2221255.contigs.RAST.CDS.2801
   MetaNetX MNXR100657

129. potassium transport via uniport reversible (facilitated diffusion)
   potassium [extracellular space] <-> potassium [cytosol]
   MetaNetX MNXR3189

130. potassium proton antiporter irreversible
   H+ [extracellular space] + potassium [cytosol] -> H+ [cytosol] + potassium [extracellular space]
   Genes: ERR2221255.contigs.RAST.CDS.2802 or (ERR2221255.contigs.RAST.CDS.1200 or ERR2221255.contigs.RAST.CDS.892) or (ERR2221255.contigs.RAST.CDS.1201 or ERR2221255.contigs.RAST.CDS.2803 or ERR2221255.contigs.RAST.CDS.893)

131. Zinc transport out via antiport
   H+ [extracellular space] + potassium [extracellular space] + Zinc [cytosol] <-> H+ [cytosol] + potassium [cytosol] + Zinc [extracellular space]
   MetaNetX MNXR27629

132. magnesium transport via ABC system, EC 3.6.3.2
   ATP [cytosol] + H2O [cytosol] + magnesium [extracellular space] -> ADP [cytosol] + H+ [cytosol] + magnesium [cytosol] + phosphate [cytosol]
   MetaNetX MNXR3513

133. magnesium transport in/out via permease (no H+)
   magnesium [cytosol] <-> magnesium [extracellular space]
   Genes: ERR2221255.contigs.RAST.CDS.2959
   MetaNetX MNXR3516

134. ornithine transport via ABC system, EC 3.6.3.21
   ATP [cytosol] + H2O [cytosol] + Ornithine [extracellular space] -> ADP [cytosol] + H+ [cytosol] + Ornithine [cytosol] + phosphate [cytosol]
   Genes: ERR2221255.contigs.RAST.CDS.569
   MetaNetX MNXR51005

135. Y+Lat2 Utilized Transport
   L-arginine [extracellular space] + Ornithine [cytosol] <-> L-arginine [cytosol] + Ornithine [extracellular space]
   Genes: ERR2221255.contigs.RAST.CDS.1274 or ERR2221255.contigs.RAST.CDS.1893 or ERR2221255.contigs.RAST.CDS.1368
   MetaNetX MNXR30738

136. D-ribose transport out via ABC system
   ATP [cytosol] + H2O [cytosol] + D-ribose [cytosol] -> ADP [cytosol] + H+ [cytosol] + phosphate [cytosol] + D-ribose [extracellular space]
   Genes: ERR2221255.contigs.RAST.CDS.2599 and ERR2221255.contigs.RAST.CDS.2597 and ERR2221255.contigs.RAST.CDS.2598 and unknown gene
   MetaNetX MNXR69860

137. D-ribose transport via ABC system, EC 3.6.3.17
   ATP [cytosol] + H2O [cytosol] + D-ribose [extracellular space] -> ADP [cytosol] + H+ [cytosol] + phosphate [cytosol] + D-ribose [cytosol]
   Genes: unknown gene and ERR2221255.contigs.RAST.CDS.2598 and ERR2221255.contigs.RAST.CDS.2597 and ERR2221255.contigs.RAST.CDS.2599
   MetaNetX MNXR69860